Pathway: Selenocompound metabolism - Natranaerobius thermophilus
KEGG pathway nth00450
Organism: Natranaerobius thermophilus (Prokaryotes > Bacteria > Clostridia > Natranaerobius)
Genes are placed on KEGG's reference pathway by orthology. The organism may not use every step.
Class: Metabolism > Metabolism of other amino acids

[Reactions]
  Hydrogen selenide => Selenophosphoric acid. ATP + Hydrogen selenide + H2O <=> AMP + Selenophosphoric acid + Orthophosphate (R03595, EC 2.7.9.3). Catalysed by selenide, water dikinase: Nther_1116.
  L-Seryl-tRNA(Sec) + Selenophosphoric acid => L-Selenocysteinyl-tRNA(Sec). L-Seryl-tRNA(Sec) + Selenophosphoric acid <=> L-Selenocysteinyl-tRNA(Sec) + Orthophosphate (R08219, EC 2.9.1.1). Catalysed by L-seryl-tRNA(Ser) seleniumtransferase: Nther_1162.
  L-Selenocystathionine => Selenohomocysteine. L-Selenocystathionine + H2O <=> Selenohomocysteine + Ammonia + Pyruvate (R04941, EC 4.4.1.13). Catalysed by cysteine-S-conjugate beta-lyase: Nther_0289.
  Selenohomocysteine => L-Selenomethionine. Selenohomocysteine + 5-Methyltetrahydropteroyltri-L-glutamate <=> L-Selenomethionine + Tetrahydropteroyltri-L-glutamate (R09365, EC 2.1.1.13). Catalysed by 5-methyltetrahydrofolate--homocysteine methyltransferase: Nther_0682.
  L-Selenomethionine => Methaneselenol. L-Selenomethionine + H2O <=> Methaneselenol + Ammonia + 2-Oxobutanoate (R04770, EC 4.4.1.11). Catalysed by methionine-gamma-lyase: Nther_2455, Nther_2677.
  L-Selenomethionine => Selenomethionyl-tRNA(Met). ATP + L-Selenomethionine + tRNA(Met) <=> AMP + Diphosphate + Selenomethionyl-tRNA(Met) (R04773, EC 6.1.1.10). Catalysed by methionyl-tRNA synthetase: Nther_0043.
  Selenite => Hydrogen selenide. Hydrogen selenide + 3 NADP+ + 3 H2O <=> Selenite + 3 NADPH + 5 H+ (R03596, EC 1.8.1.9). Catalysed by thioredoxin reductase (NADPH): Nther_0135, Nther_0470, Nther_2134.
  Methylselenic acid => Methaneselenol. 2 NADPH + 2 H+ + Methylselenic acid <=> 2 NADP+ + 2 H2O + Methaneselenol (R09372, EC 1.8.1.9). Catalysed by thioredoxin reductase (NADPH): Nther_0135, Nther_0470, Nther_2134.
